(R)-mevalonate biosynthesis in Rissa tridactyla

Class: Metabolic intermediate biosynthesis. Proteins placed by automatic annotation (unreviewed entries).

Sub-pathway: (R)-mevalonate from acetyl-CoA
Step 2 of 3: hydroxymethylglutaryl-CoA synthase (EC 2.3.3.10). Genes: Hmgcs2 (RISTRI_R01463, A0A7L3SY79), Hmgcs1 (RISTRI_R14963, A0A7L3TGD0)
  acetoacetyl-CoA + acetyl-CoA + H2O = (3S)-3-hydroxy-3-methylglutaryl-CoA + CoA + H(+) [RHEA:10188]
Step 3 of 3: hydroxymethylglutaryl-CoA reductase (NADPH) (EC 1.1.1.34). Genes: Hmgcr (RISTRI_R07506, A0A7L3T4P2)
  (R)-mevalonate + 2 NADP(+) + CoA = (3S)-3-hydroxy-3-methylglutaryl-CoA + 2 NADPH + 2 H(+) [RHEA:15989]
